MapMan bin: RNA processing > RNA 3'-end processing > mRNA polyadenylation > Cleavage and Polyadenylation Specificity Factor (CPSF) complex > ubiquitin ligase component PQT3/MPE1
Species: Brassica rapa
Database: MapMan bin assignment (PLAZA 5.0)
Identifier: 16.3.1.2.8
Parent bin: RNA processing > RNA 3'-end processing > mRNA polyadenylation > Cleavage and Polyadenylation Specificity Factor (CPSF) complex

Genes assigned to this bin (2):
- BraA01t01923Z
- BraA09t37907Z
